L-leucine biosynthesis in Mycobacterium haemophilum

Class: Amino-acid biosynthesis. Proteins placed by automatic annotation (unreviewed entries).

Sub-pathway: L-leucine from 3-methyl-2-oxobutanoate
Step 1 of 4: 2-isopropylmalate synthase (EC 2.3.3.13). Genes: leuA (ABH38_17265, A0A0I9TEW6)
  3-methyl-2-oxobutanoate + acetyl-CoA + H2O = (2S)-2-isopropylmalate + CoA + H(+) [RHEA:21524]
Step 2 of 4: 3-isopropylmalate dehydratase (EC 4.2.1.33). Genes: leuC (ABH38_00145, A0A0I9U9I9), leuD (ABH38_00140, A0A0I9VIU0)
  (2R,3S)-3-isopropylmalate = (2S)-2-isopropylmalate [RHEA:32287]
Step 3 of 4: 3-isopropylmalate dehydrogenase (EC 1.1.1.85). Genes: leuB (ABH38_00185, A0A0I9UQ89)
  (2R,3S)-3-isopropylmalate + NAD(+) = 4-methyl-2-oxopentanoate + CO2 + NADH [RHEA:32271]
Step 4 of 4: branched-chain-amino-acid transaminase (EC 2.6.1.42). Genes: ABH38_12535 (A0A0I9U5J9)
  L-leucine + 2-oxoglutarate = 4-methyl-2-oxopentanoate + L-glutamate [RHEA:18321]
  L-valine + 2-oxoglutarate = 3-methyl-2-oxobutanoate + L-glutamate [RHEA:24813]
  L-isoleucine + 2-oxoglutarate = (S)-3-methyl-2-oxopentanoate + L-glutamate [RHEA:24801]
